Organism: Pardalotus punctatus. Proteins placed by automatic annotation (unreviewed entries).

Member: gluconokinase (EC 2.7.1.12). Genes: Idnk (PARPUN_R01204, A0A7L3IN72)
  D-gluconate + ATP = 6-phospho-D-gluconate + ADP + H(+) [RHEA:19433]

Pathway: D-gluconate degradation (carbohydrate acid metabolism) in Pardalotus punctatus.
